EMBL GEMs Sporocytophaga myxococcoides DSM 11118: Cell Envelope Biosynthesis
Organism: Sporocytophaga myxococcoides DSM 11118
110 reactions and 49 genes.
The model file names no subsystems; reactions are grouped by the subsystem or pathway that their identifiers have in BiGG, VMH, KEGG or MetaCyc, so a group may be only a fragment of its pathway.

1. 3-oxoacyl-[acyl-carrier-protein] reductase (n-C4:0) (3OAR40), EC 1.1.1.100
   Acetoacetyl-ACP + H+ + Nicotinamide adenine dinucleotide phosphate - reduced ⇌ (3R)-3-Hydroxyacyl-[acyl-carrier protein] + Nicotinamide adenine dinucleotide phosphate  (cytosol)
   Genes: WP_028978468.1 or WP_028979476.1 or WP_028979587.1 or WP_028979710.1 or WP_028980284.1 or WP_028981844.1

2. 3-hydroxyacyl-[acyl-carrier-protein] dehydratase (n-C4:0) (3HAD40), EC 4.2.1.58
   (3R)-3-Hydroxyacyl-[acyl-carrier protein] → But-2-enoyl-[acyl-carrier protein] + H2O  (cytosol)

3. Enoyl-[acyl-carrier-protein] reductase (NADH) (n-C4:0) (EAR40x), EC 2.3.1.-
   But-2-enoyl-[acyl-carrier protein] + H+ + Nicotinamide adenine dinucleotide - reduced → Butyryl-ACP (n-C4:0ACP) + Nicotinamide adenine dinucleotide  (cytosol)
   Genes: WP_028979632.1 or WP_028980744.1

4. 3-oxoacyl-[acyl-carrier-protein] synthase (n-C6:0) (3OAS60), EC 2.3.1.86
   Butyryl-ACP (n-C4:0ACP) + H+ + Malonyl-[acyl-carrier protein] → 3-Oxohexanoyl-[acyl-carrier protein] + Acyl carrier protein + CO2  (cytosol)
   Genes: WP_028979489.1 or WP_028979572.1 or WP_028979586.1 or WP_028979991.1

5. 3-oxoacyl-[acyl-carrier-protein] reductase (n-C6:0) (3OAR60), EC 2.3.1.86
   3-Oxohexanoyl-[acyl-carrier protein] + H+ + Nicotinamide adenine dinucleotide phosphate - reduced ⇌ (R)-3-Hydroxyhexanoyl-[acyl-carrier protein] + Nicotinamide adenine dinucleotide phosphate  (cytosol)
   Genes: WP_028978468.1 or WP_028979476.1 or WP_028979587.1 or WP_028979710.1 or WP_028980284.1 or WP_028981844.1

6. 3-hydroxyacyl-[acyl-carrier-protein] dehydratase (n-C6:0) (3HAD60), EC 4.2.1.59
   (R)-3-Hydroxyhexanoyl-[acyl-carrier protein] → H2O + Trans-Hex-2-enoyl-[acyl-carrier protein]  (cytosol)

7. Enoyl-[acyl-carrier-protein] reductase (NADH) (n-C6:0) (EAR60x), EC 2.3.1.-
   H+ + Nicotinamide adenine dinucleotide - reduced + Trans-Hex-2-enoyl-[acyl-carrier protein] → Hexanoyl-ACP (n-C6:0ACP) + Nicotinamide adenine dinucleotide  (cytosol)
   Genes: WP_028979632.1 or WP_028980744.1

8. 3-oxoacyl-[acyl-carrier-protein] synthase (n-C8:0) (3OAS80), EC 2.3.1.86
   H+ + Hexanoyl-ACP (n-C6:0ACP) + Malonyl-[acyl-carrier protein] → 3-Oxooctanoyl-[acyl-carrier protein] + Acyl carrier protein + CO2  (cytosol)
   Genes: WP_028979489.1 or WP_028979572.1 or WP_028979586.1 or WP_028979991.1

9. 3-oxoacyl-[acyl-carrier-protein] reductase (n-C8:0) (3OAR80), EC 2.3.1.86
   3-Oxooctanoyl-[acyl-carrier protein] + H+ + Nicotinamide adenine dinucleotide phosphate - reduced ⇌ (R)-3-Hydroxyoctanoyl-[acyl-carrier protein] + Nicotinamide adenine dinucleotide phosphate  (cytosol)
   Genes: WP_028978468.1 or WP_028979476.1 or WP_028979587.1 or WP_028979710.1 or WP_028980284.1 or WP_028981844.1

10. 3-hydroxyacyl-[acyl-carrier-protein] dehydratase (n-C8:0) (3HAD80), EC 4.2.1.59
   (R)-3-Hydroxyoctanoyl-[acyl-carrier protein] → H2O + Trans-Oct-2-enoyl-[acyl-carrier protein]  (cytosol)

11. Enoyl-[acyl-carrier-protein] reductase (NADH) (n-C8:0) (EAR80x), EC 2.3.1.-
   H+ + Nicotinamide adenine dinucleotide - reduced + Trans-Oct-2-enoyl-[acyl-carrier protein] → Nicotinamide adenine dinucleotide + Octanoyl-ACP (n-C8:0ACP)  (cytosol)
   Genes: WP_028979632.1 or WP_028980744.1

12. 3-oxoacyl-[acyl-carrier-protein] synthase (n-C10:0) (3OAS100), EC 2.3.1.86
   H+ + Malonyl-[acyl-carrier protein] + Octanoyl-ACP (n-C8:0ACP) → 3-Oxodecanoyl-[acyl-carrier protein] + Acyl carrier protein + CO2  (cytosol)
   Genes: WP_028979489.1 or WP_028979572.1 or WP_028979586.1 or WP_028979991.1

13. 3-oxoacyl-[acyl-carrier-protein] reductase (n-C10:0) (3OAR100), EC 2.3.1.86
   3-Oxodecanoyl-[acyl-carrier protein] + H+ + Nicotinamide adenine dinucleotide phosphate - reduced ⇌ (R)-3-Hydroxydecanoyl-[acyl-carrier protein] + Nicotinamide adenine dinucleotide phosphate  (cytosol)
   Genes: WP_028978468.1 or WP_028979476.1 or WP_028979587.1 or WP_028979710.1 or WP_028980284.1 or WP_028981844.1

14. 3-hydroxyacyl-[acyl-carrier-protein] dehydratase (n-C10:0) (3HAD100), EC 4.2.1.59
   (R)-3-Hydroxydecanoyl-[acyl-carrier protein] → H2O + Trans-Dec-2-enoyl-[acyl-carrier protein]  (cytosol)

15. Enoyl-[acyl-carrier-protein] reductase (NADH) (n-C10:0) (EAR100x), EC 2.3.1.-
   H+ + Nicotinamide adenine dinucleotide - reduced + Trans-Dec-2-enoyl-[acyl-carrier protein] → Decanoyl-ACP (n-C10:0ACP) + Nicotinamide adenine dinucleotide  (cytosol)
   Genes: WP_028979632.1 or WP_028980744.1

16. 3-oxoacyl-[acyl-carrier-protein] synthase (n-C12:0) (3OAS120), EC 2.3.1.86
   Decanoyl-ACP (n-C10:0ACP) + H+ + Malonyl-[acyl-carrier protein] → 3-Oxododecanoyl-[acyl-carrier protein] + Acyl carrier protein + CO2  (cytosol)
   Genes: WP_028979489.1 or WP_028979572.1 or WP_028979586.1 or WP_028979991.1

17. 3-oxoacyl-[acyl-carrier-protein] reductase (n-C12:0) (3OAR120), EC 2.3.1.86
   3-Oxododecanoyl-[acyl-carrier protein] + H+ + Nicotinamide adenine dinucleotide phosphate - reduced ⇌ (R)-3-Hydroxydodecanoyl-[acyl-carrier protein] + Nicotinamide adenine dinucleotide phosphate  (cytosol)
   Genes: WP_028978468.1 or WP_028979476.1 or WP_028979587.1 or WP_028979710.1 or WP_028980284.1 or WP_028981844.1

18. 3-hydroxyacyl-[acyl-carrier-protein] dehydratase (n-C12:0) (3HAD120), EC 4.2.1.59
   (R)-3-Hydroxydodecanoyl-[acyl-carrier protein] → H2O + Trans-Dodec-2-enoyl-[acyl-carrier protein]  (cytosol)

19. Enoyl-[acyl-carrier-protein] reductase (NADH) (n-C12:0) (EAR120x), EC 2.3.1.-
   H+ + Nicotinamide adenine dinucleotide - reduced + Trans-Dodec-2-enoyl-[acyl-carrier protein] → Dodecanoyl-ACP (n-C12:0ACP) + Nicotinamide adenine dinucleotide  (cytosol)
   Genes: WP_028979632.1 or WP_028980744.1

20. 3-oxoacyl-[acyl-carrier-protein] synthase (n-C14:0) (3OAS140), EC 2.3.1.86
   Dodecanoyl-ACP (n-C12:0ACP) + H+ + Malonyl-[acyl-carrier protein] → 3-Oxotetradecanoyl-[acyl-carrier protein] + Acyl carrier protein + CO2  (cytosol)
   Genes: WP_028979489.1 or WP_028979572.1 or WP_028979586.1 or WP_028979991.1

21. 3-oxoacyl-[acyl-carrier-protein] reductase (n-C14:0) (3OAR140), EC 2.3.1.86
   3-Oxotetradecanoyl-[acyl-carrier protein] + H+ + Nicotinamide adenine dinucleotide phosphate - reduced ⇌ (R)-3-Hydroxytetradecanoyl-[acyl-carrier protein] + Nicotinamide adenine dinucleotide phosphate  (cytosol)
   Genes: WP_028978468.1 or WP_028979476.1 or WP_028979587.1 or WP_028979710.1 or WP_028980284.1 or WP_028981844.1

22. 3-hydroxyacyl-[acyl-carrier-protein] dehydratase (n-C14:0) (3HAD140), EC 4.2.1.59
   (R)-3-Hydroxytetradecanoyl-[acyl-carrier protein] → H2O + Trans-Tetradec-2-enoyl-[acyl-carrier protein]  (cytosol)

23. Enoyl-[acyl-carrier-protein] reductase (NADH) (n-C14:0) (EAR140x), EC 2.3.1.-
   H+ + Nicotinamide adenine dinucleotide - reduced + Trans-Tetradec-2-enoyl-[acyl-carrier protein] → Myristoyl-ACP (n-C14:0ACP) + Nicotinamide adenine dinucleotide  (cytosol)
   Genes: WP_028979632.1 or WP_028980744.1

24. 3-oxoacyl-[acyl-carrier-protein] synthase (n-C16:0) (3OAS160), EC 2.3.1.86
   H+ + Malonyl-[acyl-carrier protein] + Myristoyl-ACP (n-C14:0ACP) → 3-Oxohexadecanoyl-[acyl-carrier protein] + Acyl carrier protein + CO2  (cytosol)
   Genes: WP_028979489.1 or WP_028979572.1 or WP_028979586.1 or WP_028979991.1

25. 3-oxoacyl-[acyl-carrier-protein] reductase (n-C16:0) (3OAR160), EC 2.3.1.86
   3-Oxohexadecanoyl-[acyl-carrier protein] + H+ + Nicotinamide adenine dinucleotide phosphate - reduced ⇌ R-3-hydroxypalmitoyl-[acyl-carrier protein] + Nicotinamide adenine dinucleotide phosphate  (cytosol)
   Genes: WP_028978468.1 or WP_028979476.1 or WP_028979587.1 or WP_028979710.1 or WP_028980284.1 or WP_028981844.1

26. 3-hydroxyacyl-[acyl-carrier-protein] dehydratase (n-C16:0) (3HAD160), EC 4.2.1.59
   R-3-hydroxypalmitoyl-[acyl-carrier protein] → H2O + Trans-Hexadec-2-enoyl-[acyl-carrier protein]  (cytosol)

27. Enoyl-[acyl-carrier-protein] reductase (NADH) (n-C16:0) (EAR160x), EC 1.3.1.9
   H+ + Nicotinamide adenine dinucleotide - reduced + Trans-Hexadec-2-enoyl-[acyl-carrier protein] → Nicotinamide adenine dinucleotide + Palmitoyl-ACP (n-C16:0ACP)  (cytosol)
   Genes: WP_028979632.1 or WP_028980744.1

28. 3-oxoacyl-[acyl-carrier-protein] synthase (n-C18:0) (3OAS180), EC 2.3.1.41
   H+ + Malonyl-[acyl-carrier protein] + Palmitoyl-ACP (n-C16:0ACP) → 3-Oxooctadecanoyl-[acyl-carrier protein] + Acyl carrier protein + CO2  (cytosol)
   Genes: WP_028979489.1 or WP_028979572.1 or WP_028979586.1 or WP_028979991.1

29. 3-oxoacyl-[acyl-carrier-protein] reductase (n-C18:0) (3OAR180), EC 1.1.1.100
   3-Oxooctadecanoyl-[acyl-carrier protein] + H+ + Nicotinamide adenine dinucleotide phosphate - reduced ⇌ (R)-3-Hydroxyoctadecanoyl-[acyl-carrier protein] + Nicotinamide adenine dinucleotide phosphate  (cytosol)
   Genes: WP_028978468.1 or WP_028979476.1 or WP_028979587.1 or WP_028979710.1 or WP_028980284.1 or WP_028981844.1

30. 3-hydroxyacyl-[acyl-carrier-protein] dehydratase (n-C18:0) (3HAD180), EC 4.2.1.61
   (R)-3-Hydroxyoctadecanoyl-[acyl-carrier protein] → H2O + Trans-octadec-2-enoyl-[acyl-carrier protein]  (cytosol)

31. Enoyl-[acyl-carrier-protein] reductase (NADH) (n-C18:0) (EAR180x), EC 1.3.1.9
   H+ + Nicotinamide adenine dinucleotide - reduced + Trans-octadec-2-enoyl-[acyl-carrier protein] → Nicotinamide adenine dinucleotide + Octadecanoyl-ACP (n-C18:0ACP)  (cytosol)
   Genes: WP_028979632.1 or WP_028980744.1

32. Enoyl-[acyl-carrier-protein] reductase (NADPH) (n-C18:0) (EAR180y), EC 1.3.1.10
   H+ + Nicotinamide adenine dinucleotide phosphate - reduced + Trans-octadec-2-enoyl-[acyl-carrier protein] → Nicotinamide adenine dinucleotide phosphate + Octadecanoyl-ACP (n-C18:0ACP)  (cytosol)
   Genes: WP_028979632.1

33. Acyl-[acyl-carrier-protein] synthetase  (n-C10:0) (AACPS8), EC 6.2.1.20
   Acyl carrier protein + ATP + Decanoate (n-C10:0) → AMP + Decanoyl-ACP (n-C10:0ACP) + Diphosphate  (cytosol)

34. Fatty-acyl-ACP hydrolase (FA100ACPHi), EC 3.1.2.21
   Decanoyl-ACP (n-C10:0ACP) + H2O → Acyl carrier protein + Decanoate (n-C10:0) + H+  (cytosol)
   Genes: WP_028980999.1

35. Fatty-acyl-ACP hydrolase (FA160ACPHi), EC 3.1.2.14
   H2O + Palmitoyl-ACP (n-C16:0ACP) → Acyl carrier protein + H+ + Hexadecanoate (n-C16:0)  (cytosol)
   Genes: WP_028980999.1

36. Enoyl-[acyl-carrier-protein] reductase (NADPH) (n-C16:0) (EAR160y), EC 1.3.1.10
   H+ + Nicotinamide adenine dinucleotide phosphate - reduced + Trans-Hexadec-2-enoyl-[acyl-carrier protein] → Nicotinamide adenine dinucleotide phosphate + Palmitoyl-ACP (n-C16:0ACP)  (cytosol)
   Genes: WP_028979632.1

37. Fatty-acyl-ACP hydrolase (FA140ACPHi), EC 3.1.2.14
   H2O + Myristoyl-ACP (n-C14:0ACP) → Acyl carrier protein + H+ + Tetradecanoate (n-C14:0)  (cytosol)
   Genes: WP_028980999.1

38. Enoyl-[acyl-carrier-protein] reductase (NADPH) (n-C14:0) (EAR140y), EC 2.3.1.86
   H+ + Nicotinamide adenine dinucleotide phosphate - reduced + Trans-Tetradec-2-enoyl-[acyl-carrier protein] → Myristoyl-ACP (n-C14:0ACP) + Nicotinamide adenine dinucleotide phosphate  (cytosol)
   Genes: WP_028979632.1

39. Fatty-acyl-ACP hydrolase (FA120ACPHi), EC 3.1.2.21
   Dodecanoyl-ACP (n-C12:0ACP) + H2O → Acyl carrier protein + Dodecanoate (n-C12:0) + H+  (cytosol)
   Genes: WP_028980999.1

40. Enoyl-[acyl-carrier-protein] reductase (NADPH) (n-C12:0) (EAR120y), EC 2.3.1.86
   H+ + Nicotinamide adenine dinucleotide phosphate - reduced + Trans-Dodec-2-enoyl-[acyl-carrier protein] → Dodecanoyl-ACP (n-C12:0ACP) + Nicotinamide adenine dinucleotide phosphate  (cytosol)
   Genes: WP_028979632.1

41. Enoyl-[acyl-carrier-protein] reductase (NADPH) (n-C10:0) (EAR100y), EC 2.3.1.86
   H+ + Nicotinamide adenine dinucleotide phosphate - reduced + Trans-Dec-2-enoyl-[acyl-carrier protein] → Decanoyl-ACP (n-C10:0ACP) + Nicotinamide adenine dinucleotide phosphate  (cytosol)
   Genes: WP_028979632.1

42. Trans-2-decenoyl-ACP isomerase (T2DECAI)
   Trans-Dec-2-enoyl-[acyl-carrier protein] ⇌ Cis-dec-3-enoyl-[acyl-carrier protein] (n-C10:1)  (cytosol)

43. 3-oxoacyl-[acyl-carrier-protein] synthase (n-C12:1) (3OAS121), EC 2.3.1.41
   Cis-dec-3-enoyl-[acyl-carrier protein] (n-C10:1) + H+ + Malonyl-[acyl-carrier protein] → 3-oxo-cis-dodec-5-enoyl-[acyl-carrier protein] + Acyl carrier protein + CO2  (cytosol)
   Genes: WP_028979489.1 or WP_028979572.1 or WP_028979586.1 or WP_028979991.1

44. 3-oxoacyl-[acyl-carrier-protein] reductase (n-C12:1) (3OAR121), EC 1.1.1.100
   3-oxo-cis-dodec-5-enoyl-[acyl-carrier protein] + H+ + Nicotinamide adenine dinucleotide phosphate - reduced → (R)-3-hydroxy-cis-dodec-5-enoyl-[acyl-carrier protein] + Nicotinamide adenine dinucleotide phosphate  (cytosol)
   Genes: WP_028978468.1 or WP_028979476.1 or WP_028979587.1 or WP_028979710.1 or WP_028980284.1 or WP_028981844.1

45. 3-hydroxyacyl-[acyl-carrier-protein] dehydratase (n-C12:1) (3HAD121), EC 4.2.1.61
   (R)-3-hydroxy-cis-dodec-5-enoyl-[acyl-carrier protein] → H2O + Trans-3-cis-5-dodecenoyl-[acyl-carrier protein]  (cytosol)

46. Enoyl-[acyl-carrier-protein] reductase (NADH) (n-C12:1) (EAR121x), EC 1.3.1.9
   H+ + Nicotinamide adenine dinucleotide - reduced + Trans-3-cis-5-dodecenoyl-[acyl-carrier protein] → Cis-dodec-5-enoyl-[acyl-carrier protein] (n-C12:1) + Nicotinamide adenine dinucleotide  (cytosol)
   Genes: WP_028979632.1 or WP_028980744.1

47. 3-oxoacyl-[acyl-carrier-protein] synthase (n-C14:1) (3OAS141), EC 2.3.1.41
   Cis-dodec-5-enoyl-[acyl-carrier protein] (n-C12:1) + H+ + Malonyl-[acyl-carrier protein] → 3-oxo-cis-myristol-7-eoyl-[acyl-carrier protein] + Acyl carrier protein + CO2  (cytosol)
   Genes: WP_028979489.1 or WP_028979572.1 or WP_028979586.1 or WP_028979991.1

48. 3-oxoacyl-[acyl-carrier-protein] reductase (n-C14:1) (3OAR141), EC 1.1.1.100
   3-oxo-cis-myristol-7-eoyl-[acyl-carrier protein] + H+ + Nicotinamide adenine dinucleotide phosphate - reduced → (R)-3-hydroxy-cis-myristol-7-eoyl-[acyl-carrier protein] + Nicotinamide adenine dinucleotide phosphate  (cytosol)
   Genes: WP_028978468.1 or WP_028979476.1 or WP_028979587.1 or WP_028979710.1 or WP_028980284.1 or WP_028981844.1

49. 3-hydroxyacyl-[acyl-carrier-protein] dehydratase (n-C14:1) (3HAD141), EC 4.2.1.61
   (R)-3-hydroxy-cis-myristol-7-eoyl-[acyl-carrier protein] → H2O + Trans-3-cis-7-myristoleoyl-[acyl-carrier protein]  (cytosol)

50. Enoyl-[acyl-carrier-protein] reductase (NADH) (n-C14:1) (EAR141x), EC 1.3.1.9
   H+ + Nicotinamide adenine dinucleotide - reduced + Trans-3-cis-7-myristoleoyl-[acyl-carrier protein] → Nicotinamide adenine dinucleotide + Cis-tetradec-7-enoyl-[acyl-carrier protein] (n-C14:1)  (cytosol)
   Genes: WP_028979632.1 or WP_028980744.1

51. 3-oxoacyl-[acyl-carrier-protein] synthase (n-C16:1) (3OAS161), EC 2.3.1.41
   H+ + Malonyl-[acyl-carrier protein] + Cis-tetradec-7-enoyl-[acyl-carrier protein] (n-C14:1) → 3-oxo-cis-palm-9-eoyl-[acyl-carrier protein] + Acyl carrier protein + CO2  (cytosol)
   Genes: WP_028979489.1 or WP_028979572.1 or WP_028979586.1 or WP_028979991.1

52. 3-oxoacyl-[acyl-carrier-protein] reductase (n-C16:1) (3OAR161), EC 1.1.1.100
   3-oxo-cis-palm-9-eoyl-[acyl-carrier protein] + H+ + Nicotinamide adenine dinucleotide phosphate - reduced → (R)-3-hydroxy-cis-palm-9-eoyl-[acyl-carrier protein] + Nicotinamide adenine dinucleotide phosphate  (cytosol)
   Genes: WP_028978468.1 or WP_028979476.1 or WP_028979587.1 or WP_028979710.1 or WP_028980284.1 or WP_028981844.1

53. 3-hydroxyacyl-[acyl-carrier-protein] dehydratase (n-C16:1) (3HAD161), EC 4.2.1.61
   (R)-3-hydroxy-cis-palm-9-eoyl-[acyl-carrier protein] → H2O + Trans-3-cis-9-palmitoleoyl-[acyl-carrier protein]  (cytosol)

54. Enoyl-[acyl-carrier-protein] reductase (NADH) (n-C16:1) (EAR161x), EC 1.3.1.9
   H+ + Nicotinamide adenine dinucleotide - reduced + Trans-3-cis-9-palmitoleoyl-[acyl-carrier protein] → Cis-hexadec-9-enoyl-[acyl-carrier protein] (n-C16:1) + Nicotinamide adenine dinucleotide  (cytosol)
   Genes: WP_028979632.1 or WP_028980744.1

55. 3-oxoacyl-[acyl-carrier-protein] synthase (n-C18:1) (3OAS181), EC 2.3.1.179
   H+ + Cis-hexadec-9-enoyl-[acyl-carrier protein] (n-C16:1) + Malonyl-[acyl-carrier protein] → 3-oxo-cis-vacc-11-enoyl-[acyl-carrier protein] + Acyl carrier protein + CO2  (cytosol)
   Genes: WP_028979489.1 or WP_028979572.1 or WP_028979586.1 or WP_028979991.1

56. 3-oxoacyl-[acyl-carrier-protein] reductase (n-C18:1) (3OAR181), EC 1.1.1.100
   3-oxo-cis-vacc-11-enoyl-[acyl-carrier protein] + H+ + Nicotinamide adenine dinucleotide phosphate - reduced → (R)-3-hydroxy-cis-vacc-11-enoyl-[acyl-carrier protein] + Nicotinamide adenine dinucleotide phosphate  (cytosol)
   Genes: WP_028978468.1 or WP_028979476.1 or WP_028979587.1 or WP_028979710.1 or WP_028980284.1 or WP_028981844.1

57. 3-hydroxyacyl-[acyl-carrier-protein] dehydratase (n-C18:1) (3HAD181), EC 4.2.1.61
   (R)-3-hydroxy-cis-vacc-11-enoyl-[acyl-carrier protein] → H2O + Trans-3-cis-11-vacceoyl-[acyl-carrier protein]  (cytosol)

58. Enoyl-[acyl-carrier-protein] reductase (NADH) (n-C18:1) (EAR181x), EC 1.3.1.9
   H+ + Nicotinamide adenine dinucleotide - reduced + Trans-3-cis-11-vacceoyl-[acyl-carrier protein] → Nicotinamide adenine dinucleotide + Cis-octadec-11-enoyl-[acyl-carrier protein] (n-C18:1)  (cytosol)
   Genes: WP_028979632.1 or WP_028980744.1

59. Enoyl-[acyl-carrier-protein] reductase (NADPH) (n-C18:1) (EAR181y), EC 1.3.1.10
   H+ + Nicotinamide adenine dinucleotide phosphate - reduced + Trans-3-cis-11-vacceoyl-[acyl-carrier protein] → Nicotinamide adenine dinucleotide phosphate + Cis-octadec-11-enoyl-[acyl-carrier protein] (n-C18:1)  (cytosol)
   Genes: WP_028979632.1

60. Fatty-acyl-ACP hydrolase (FA161ACPHi), EC 3.1.2.14
   H2O + Cis-hexadec-9-enoyl-[acyl-carrier protein] (n-C16:1) → Acyl carrier protein + H+ + Hexadecenoate (n-C16:1)  (cytosol)
   Genes: WP_028980999.1

61. Enoyl-[acyl-carrier-protein] reductase (NADPH) (n-C16:1) (EAR161y), EC 1.3.1.10
   H+ + Nicotinamide adenine dinucleotide phosphate - reduced + Trans-3-cis-9-palmitoleoyl-[acyl-carrier protein] → Cis-hexadec-9-enoyl-[acyl-carrier protein] (n-C16:1) + Nicotinamide adenine dinucleotide phosphate  (cytosol)
   Genes: WP_028979632.1

62. Fatty-acyl-ACP hydrolase (FA141ACPHi), EC 3.1.2.14
   H2O + Cis-tetradec-7-enoyl-[acyl-carrier protein] (n-C14:1) → Acyl carrier protein + H+ + Tetradecenoate (n-C14:1)  (cytosol)
   Genes: WP_028980999.1

63. Enoyl-[acyl-carrier-protein] reductase (NADPH) (n-C14:1) (EAR141y), EC 1.3.1.10
   H+ + Nicotinamide adenine dinucleotide phosphate - reduced + Trans-3-cis-7-myristoleoyl-[acyl-carrier protein] → Nicotinamide adenine dinucleotide phosphate + Cis-tetradec-7-enoyl-[acyl-carrier protein] (n-C14:1)  (cytosol)
   Genes: WP_028979632.1

64. Enoyl-[acyl-carrier-protein] reductase (NADPH) (n-C12:1) (EAR121y), EC 1.3.1.10
   H+ + Nicotinamide adenine dinucleotide phosphate - reduced + Trans-3-cis-5-dodecenoyl-[acyl-carrier protein] → Cis-dodec-5-enoyl-[acyl-carrier protein] (n-C12:1) + Nicotinamide adenine dinucleotide phosphate  (cytosol)
   Genes: WP_028979632.1

65. Fatty-acyl-ACP hydrolase (FA80ACPHi), EC 3.1.2.21
   H2O + Octanoyl-ACP (n-C8:0ACP) → Acyl carrier protein + H+ + Octanoate (n-C8:0)  (cytosol)
   Genes: WP_028980999.1

66. Enoyl-[acyl-carrier-protein] reductase (NADPH) (n-C8:0) (EAR80y), EC 2.3.1.86
   H+ + Nicotinamide adenine dinucleotide phosphate - reduced + Trans-Oct-2-enoyl-[acyl-carrier protein] → Nicotinamide adenine dinucleotide phosphate + Octanoyl-ACP (n-C8:0ACP)  (cytosol)
   Genes: WP_028979632.1

67. Enoyl-[acyl-carrier-protein] reductase (NADPH) (n-C6:0) (EAR60y), EC 2.3.1.86
   H+ + Nicotinamide adenine dinucleotide phosphate - reduced + Trans-Hex-2-enoyl-[acyl-carrier protein] → Hexanoyl-ACP (n-C6:0ACP) + Nicotinamide adenine dinucleotide phosphate  (cytosol)
   Genes: WP_028979632.1

68. Enoyl-[acyl-carrier-protein] reductase (NADPH) (n-C4:0) (EAR40y), EC 2.3.1.86
   But-2-enoyl-[acyl-carrier protein] + H+ + Nicotinamide adenine dinucleotide phosphate - reduced → Butyryl-ACP (n-C4:0ACP) + Nicotinamide adenine dinucleotide phosphate  (cytosol)
   Genes: WP_028979632.1

69. D-alanine-D-alanine ligase (reversible) (ALAALAr), EC 6.3.2.4
   2 D-Alanine + ATP ⇌ ADP + D-Alanyl-D-alanine + H+ + Phosphate  (cytosol)
   Genes: WP_028979334.1

70. UDP-N-acetylmuramoyl-L-alanyl-D-glutamyl-meso-2,6-diaminopimeloyl-D-alanyl-D-alanine synthetase (UGMDDS), EC 6.3.2.10
   D-Alanyl-D-alanine + ATP + UDP-N-acetylmuramoyl-L-alanyl-D-gamma-glutamyl-meso-2,6-diaminopimelate → ADP + H+ + Phosphate + UDP-N-acetylmuramoyl-L-alanyl-D-glutamyl-meso-2,6-diaminopimeloyl-D-alanyl-D-alanine  (cytosol)
   Genes: WP_028981356.1

71. Phospho-N-acetylmuramoyl-pentapeptide-transferase (meso-2,6-diaminopimelate) (PAPPT3), EC 2.7.8.13
   Undecaprenyl phosphate + UDP-N-acetylmuramoyl-L-alanyl-D-glutamyl-meso-2,6-diaminopimeloyl-D-alanyl-D-alanine → Undecaprenyl-diphospho-N-acetylmuramoyl-L-alanyl-D-glutamyl-meso-2,6-diaminopimeloyl-D-alanyl-D-alanine + UMP  (cytosol)
   Genes: WP_028979609.1

72. UDP-N-acetylglucosamine-N-acetylmuramyl-(pentapeptide)pyrophosphoryl-undecaprenol N-acetylglucosamine transferase (UAGPT3), EC 2.4.1.227
   UDP-N-acetyl-D-glucosamine + Undecaprenyl-diphospho-N-acetylmuramoyl-L-alanyl-D-glutamyl-meso-2,6-diaminopimeloyl-D-alanyl-D-alanine → H+ + Undecaprenyl-diphospho-N-acetylmuramoyl-(N-acetylglucosamine)-L-ala-D-glu-meso-2,6-diaminopimeloyl-D-ala-D-ala + UDP  (cytosol)
   Genes: WP_028979606.1

73. Ethanolamine ammonia-lyase (ETHAAL), EC 4.3.1.7
   Ethanolamine → Acetaldehyde + Ammonium  (cytosol)
   Genes: WP_028980372.1 and WP_028980373.1

74. Fatty-acid-CoA ligase (decanoate transport via vectoral Co-A coupling) (FACOAL100t2pp)
   ATP [cytosol] + Coenzyme A [cytosol] + Decanoate (n-C10:0) [periplasm] + H+ [periplasm] → AMP [cytosol] + Decanoyl-CoA (n-C10:0CoA) [cytosol] + H+ [cytosol] + Diphosphate [cytosol]
   Genes: WP_028981034.1 or WP_081671052.1

75. Fatty-acid-CoA ligase (dodecanoate transport via vectoral Co-A coupling) (FACOAL120t2pp)
   ATP [cytosol] + Coenzyme A [cytosol] + Dodecanoate (n-C12:0) [periplasm] + H+ [periplasm] → AMP [cytosol] + Dodecanoyl-CoA (n-C12:0CoA) [cytosol] + H+ [cytosol] + Diphosphate [cytosol]
   Genes: WP_028981034.1 or WP_081671052.1

76. Fatty-acid-CoA ligase (tetradecanoate transport via vectoral Co-A coupling) (FACOAL140t2pp)
   ATP [cytosol] + Coenzyme A [cytosol] + H+ [periplasm] + Tetradecanoate (n-C14:0) [periplasm] → AMP [cytosol] + H+ [cytosol] + Diphosphate [cytosol] + Tetradecanoyl-CoA (n-C14:0CoA) [cytosol]
   Genes: WP_028981034.1 or WP_081671052.1

77. Fatty-acid-CoA thioesterase (tetradecanoate) (FACOAE140), EC 3.1.2.2
   H2O + Tetradecanoyl-CoA (n-C14:0CoA) → Coenzyme A + H+ + Tetradecanoate (n-C14:0)  (cytosol)
   Genes: WP_051313098.1

78. Fatty-acid-CoA ligase (tetradecenoate transport via vectoral Co-A coupling) (FACOAL141t2pp)
   ATP [cytosol] + Coenzyme A [cytosol] + H+ [periplasm] + Tetradecenoate (n-C14:1) [periplasm] → AMP [cytosol] + H+ [cytosol] + Diphosphate [cytosol] + Tetradecenoyl-CoA (n-C14:1CoA) [cytosol]
   Genes: WP_028981034.1 or WP_081671052.1

79. Fatty-acid-CoA ligase (hexadecanoate transport via vectoral Co-A coupling) (FACOAL160t2pp)
   ATP [cytosol] + Coenzyme A [cytosol] + H+ [periplasm] + Hexadecanoate (n-C16:0) [periplasm] → AMP [cytosol] + H+ [cytosol] + Palmitoyl-CoA (n-C16:0CoA) [cytosol] + Diphosphate [cytosol]
   Genes: WP_028981034.1 or WP_081671052.1

80. Fatty-acid-CoA thioesterase (hexadecanoate) (FACOAE160), EC 3.1.2.22
   H2O + Palmitoyl-CoA (n-C16:0CoA) → Coenzyme A + H+ + Hexadecanoate (n-C16:0)  (cytosol)
   Genes: WP_051313098.1

81. Fatty-acid-CoA ligase (hexadecenoate transport via vectoral Co-A coupling) (FACOAL161t2pp)
   ATP [cytosol] + Coenzyme A [cytosol] + H+ [periplasm] + Hexadecenoate (n-C16:1) [periplasm] → AMP [cytosol] + H+ [cytosol] + Hexadecenoyl-CoA (n-C16:1CoA) [cytosol] + Diphosphate [cytosol]
   Genes: WP_028981034.1 or WP_081671052.1

82. Fatty-acid-CoA thioesterase (hexadecenoate) (FACOAE161)
   H2O + Hexadecenoyl-CoA (n-C16:1CoA) → Coenzyme A + H+ + Hexadecenoate (n-C16:1)  (cytosol)
   Genes: WP_051313098.1

83. Fatty-acid-CoA ligase (octadecanoate transport via vectoral Co-A coupling) (FACOAL180t2pp)
   ATP [cytosol] + Coenzyme A [cytosol] + H+ [periplasm] + Octadecanoate (n-C18:0) [periplasm] → AMP [cytosol] + H+ [cytosol] + Diphosphate [cytosol] + Stearoyl-CoA (n-C18:0CoA) [cytosol]
   Genes: WP_028981034.1 or WP_081671052.1

84. Fatty-acid-CoA ligase (octadecenoate transport via vectoral Co-A coupling) (FACOAL181t2pp)
   ATP [cytosol] + Coenzyme A [cytosol] + H+ [periplasm] + Octadecenoate (n-C18:1) [periplasm] → AMP [cytosol] + H+ [cytosol] + Octadecenoyl-CoA (n-C18:1CoA) [cytosol] + Diphosphate [cytosol]
   Genes: WP_028981034.1 or WP_081671052.1

85. Fatty-acid-CoA ligase (hexanoate transport via vectoral Co-A coupling) (FACOAL60t2pp)
   ATP [cytosol] + Coenzyme A [cytosol] + H+ [periplasm] + Hexanoate (n-C6:0) [periplasm] → AMP [cytosol] + H+ [cytosol] + Hexanoyl-CoA (n-C6:0CoA) [cytosol] + Diphosphate [cytosol]
   Genes: WP_028981034.1 or WP_081671052.1

86. Fatty-acid-CoA ligase (octanoate transport via vectoral Co-A coupling) (FACOAL80t2pp)
   ATP [cytosol] + Coenzyme A [cytosol] + H+ [periplasm] + Octanoate (n-C8:0) [periplasm] → AMP [cytosol] + H+ [cytosol] + Octanoyl-CoA (n-C8:0CoA) [cytosol] + Diphosphate [cytosol]
   Genes: WP_028981034.1 or WP_081671052.1

87. Glucosamine-1-phosphate N-acetyltransferase (G1PACT), EC 2.3.1.157
   Acetyl-CoA + D-Glucosamine 1-phosphate → N-Acetyl-D-glucosamine 1-phosphate + Coenzyme A + H+  (cytosol)
   Genes: WP_028982248.1 or WP_028982326.1

88. UDP-N-acetylglucosamine diphosphorylase (UAGDP), EC 2.7.7.23
   N-Acetyl-D-glucosamine 1-phosphate + H+ + UTP → Diphosphate + UDP-N-acetyl-D-glucosamine  (cytosol)
   Genes: WP_028982248.1 or WP_028982326.1

89. UDP-N-acetylglucosamine:undecaprenylphosphate N-acetylglucosamine -1-phosphate transferase (ACGAMT)
   UDP-N-acetyl-D-glucosamine + Undecaprenyl phosphate → UMP + Undecaprenyl diphospho N-acetyl-glucosamine  (cytosol)
   Genes: WP_028981156.1

90. UDP-N-acetylglucosamine 1-carboxyvinyltransferase (UAGCVT), EC 2.5.1.7
   Phosphoenolpyruvate + UDP-N-acetyl-D-glucosamine → Phosphate + UDP-N-acetyl-3-O-(1-carboxyvinyl)-D-glucosamine  (cytosol)
   Genes: WP_028979483.1

91. UDP-N-acetylenolpyruvoylglucosamine reductase (UAPGR), EC 1.3.1.98
   H+ + Nicotinamide adenine dinucleotide phosphate - reduced + UDP-N-acetyl-3-O-(1-carboxyvinyl)-D-glucosamine → Nicotinamide adenine dinucleotide phosphate + UDP-N-acetylmuramate  (cytosol)
   Genes: WP_028980925.1

92. UDP-N-acetylmuramoyl-L-alanine synthetase (UAMAS), EC 6.3.2.8
   L-Alanine + ATP + UDP-N-acetylmuramate → ADP + H+ + Phosphate + UDP-N-acetylmuramoyl-L-alanine  (cytosol)
   Genes: WP_028979605.1 or WP_028980422.1

93. UDP-N-acetylmuramoyl-L-alanyl-D-glutamate synthetase (UAMAGS), EC 6.3.2.9
   ATP + D-Glutamate + UDP-N-acetylmuramoyl-L-alanine → ADP + H+ + Phosphate + UDP-N-acetylmuramoyl-L-alanyl-D-glutamate  (cytosol)
   Genes: WP_037574853.1

94. UDP-N-acetylmuramoyl-L-alanyl-D-glutamyl-meso-2,6-diaminopimelate synthetase (UAAGDS), EC 6.3.2.13
   Meso-2,6-Diaminoheptanedioate + ATP + UDP-N-acetylmuramoyl-L-alanyl-D-glutamate → ADP + H+ + Phosphate + UDP-N-acetylmuramoyl-L-alanyl-D-gamma-glutamyl-meso-2,6-diaminopimelate  (cytosol)
   Genes: WP_028979611.1

95. Glucose-1-phosphate thymidylyltransferase (G1PTT), EC 2.7.7.24
   DTTP + D-Glucose 1-phosphate + H+ → DTDPglucose + Diphosphate  (cytosol)
   Genes: WP_028979908.1 or WP_028981224.1

96. DTDPglucose 4,6-dehydratase (TDPGDH), EC 4.2.1.46
   DTDPglucose → DTDP-4-dehydro-6-deoxy-D-glucose + H2O  (cytosol)
   Genes: WP_028979910.1 or WP_028981225.1 or WP_028982331.1 or WP_028982333.1 or WP_028982412.1

97. DTDP-4-dehydrorhamnose 3,5-epimerase (TDPDRE), EC 5.1.3.13
   DTDP-4-dehydro-6-deoxy-D-glucose → DTDP-4-dehydro-6-deoxy-L-mannose  (cytosol)
   Genes: WP_028980708.1

98. DTDP-4-dehydrorhamnose reductase (TDPDRR), EC 1.1.1.133
   DTDP-4-dehydro-6-deoxy-L-mannose + H+ + Nicotinamide adenine dinucleotide phosphate - reduced → DTDP-L-rhamnose + Nicotinamide adenine dinucleotide phosphate  (cytosol)
   Genes: WP_028981272.1

99. UTP-glucose-1-phosphate uridylyltransferase (irreversible) (GALUi), EC 2.7.7.9
   D-Glucose 1-phosphate + H+ + UTP → Diphosphate + UDPglucose  (cytosol)
   Genes: WP_028981197.1 or WP_028982250.1

100. UDPglucose 6-dehydrogenase (UDPGD), EC 1.1.1.22
   H2O + 2 Nicotinamide adenine dinucleotide + UDPglucose → 3 H+ + 2 Nicotinamide adenine dinucleotide - reduced + UDP-D-glucuronate  (cytosol)
   Genes: WP_051313036.1

101. Glutamine-fructose-6-phosphate transaminase (GF6PTA), EC 2.6.1.16
   D-Fructose 6-phosphate + L-Glutamine → D-Glucosamine 6-phosphate + L-Glutamate  (cytosol)
   Genes: WP_028978730.1

102. Phosphoglucosamine mutase (PGAMT), EC 5.4.2.10
   D-Glucosamine 1-phosphate ⇌ D-Glucosamine 6-phosphate  (cytosol)

103. Glutamate racemase (GLUR), EC 5.1.1.3
   D-Glutamate ⇌ L-Glutamate  (cytosol)
   Genes: WP_028980377.1

104. Undecaprenyl-diphosphatase (UDCPDP)
   H2O + Undecaprenyl diphosphate → H+ + Phosphate + Undecaprenyl phosphate  (cytosol)
   Genes: WP_028979394.1

105. Undecaprenyl phosphate 4-amino-4-deoxy L-arabinose synthase (UPLA4NT)
   Undecaprenyl phosphate + Uridine 5''-diphospho-{beta}-4-deoxy-4-amino-L-arabinose → Undecaprenyl phosphate-4-amino-4-deoxy-L-arabinose + UDP  (cytosol)
   Genes: WP_028978644.1

106. Undecaprenyl-diphosphatase (periplasm) (UDCPDPex)
   H2O + Undecaprenyl diphosphate → H+ + Phosphate + Undecaprenyl phosphate  (extracellular space)
   Genes: WP_028979394.1

107. Undecaprenyl-diphosphatase (periplasm) (UDCPDPpp)
   H2O + Undecaprenyl diphosphate → H+ + Phosphate + Undecaprenyl phosphate  (periplasm)

108. UDPgalactopyranose mutase (UDPGALM), EC 5.4.99.9
   UDPgalactose → UDP-D-galacto-1,4-furanose  (cytosol)
   Genes: WP_028979564.1

109. GDP-mannose phyrophosphatase (GDPMNP), EC 3.6.1.21
   GDP-D-mannose + H2O → GMP + 2 H+ + D-Mannose 1-phosphate  (cytosol)

110. Mannose-1-phosphate guanylyltransferase (GDP) (MAN1PT2), EC 2.7.7.22
   GDP + H+ + D-Mannose 1-phosphate → GDP-D-mannose + Phosphate  (cytosol)
   Genes: WP_028979787.1 or WP_028982326.1